Glycine biosynthesis in Mycolicibacterium wolinskyi

Class: Amino-acid biosynthesis. Proteins placed by automatic annotation (unreviewed entries).

Sub-pathway: glycine from L-serine
Step 1 of 1: glycine hydroxymethyltransferase (EC 2.1.2.1). Genes: glyA (AFM11_34880, A0A132PCD3), glyA (AFM11_04880, A0A132PTB4), glyA (AFM11_04875, A0A132PTD7)
  (6R)-5,10-methylene-5,6,7,8-tetrahydrofolate + glycine + H2O = (6S)-5,6,7,8-tetrahydrofolate + L-serine [RHEA:15481]
